(R,R)-butane-2,3-diol biosynthesis in Lentilactobacillus otakiensis DSM 19908 = JCM 15040

Class: Polyol metabolism. Proteins placed by automatic annotation (unreviewed entries).

Sub-pathway: (R,R)-butane-2,3-diol from pyruvate
Step 2 of 3: acetolactate decarboxylase (EC 4.1.1.5). Genes: LOT_1574 (S4NMC2), LOT_1681 (S4NT68)
  (2S)-2-acetolactate + H(+) = (R)-acetoin + CO2 [RHEA:21580]
